MapMan bin: Cellular respiration > pyruvate oxidation > mitochondrial pyruvate dehydrogenase complex > regulation
Species: Saccharum spontaneum
Database: MapMan bin assignment (PLAZA 5.0)
Identifier: 2.2.1.4
Parent bin: Cellular respiration > pyruvate oxidation > mitochondrial pyruvate dehydrogenase complex
Child terms with annotated genes: Cellular respiration > pyruvate oxidation > mitochondrial pyruvate dehydrogenase complex > regulation > pyruvate dehydrogenase kinase (7)

Cellular respiration > pyruvate oxidation > mitochondrial pyruvate dehydrogenase complex > regulation > pyruvate dehydrogenase kinase (7):
- Sspon.01G0010570-1A
- Sspon.01G0010570-3C
- Sspon.01G0010570-1P
- Sspon.01G0010570-2B
- Sspon.01G0010570-4D
- Sspon.01G0010570-2P
- Sspon.01G0010570-3P
